Organism: Candidatus Galacturonatibacter soehngenii. Proteins placed by automatic annotation (unreviewed entries).

Sub-pathway: isocitrate from oxaloacetate
Step 1 of 2: citrate synthase (unknown stereospecificity) (EC 2.3.3.16); citrate (Si)-synthase (EC 2.3.3.1). Genes: F7O84_03770 (A0A7V7UCB4)
  oxaloacetate + acetyl-CoA + H2O = citrate + CoA + H(+) [RHEA:16845]
Step 2 of 2: aconitate hydratase (EC 4.2.1.3). Genes: acnA (F7O84_03605, A0A7V7UD16)
  citrate = D-threo-isocitrate [RHEA:10336]

Not placed at a step:
Other members. Genes: F7O84_14170 (A0A7V7QL79)

Pathway: tricarboxylic acid cycle (carbohydrate metabolism) in Candidatus Galacturonatibacter soehngenii.
